Pathway: Vitamin digestion and absorption - Limulus polyphemus (Atlantic horseshoe crab)
KEGG pathway lpol04977
Organism: Limulus polyphemus (Atlantic horseshoe crab) (Eukaryotes > Animals > other Arthropods > Chelicerates)
The steps and any description are KEGG's general ones. This genome's genes are matched to them by orthology.
Class: Organismal Systems > Digestive system

Interactions and regulation (reference wiring, genes placed by orthology):
  Key: -> activation, -| inhibition, => induced expression, =| repressed expression, --- binding, -+- dissociation, ..> indirect effect, -/- lost interaction, ... state change.
  106465703 [CUBN] --- Amnionless
  Cyanocobalamin/Methylcobalamin/Cobamide coenzyme --- 106465703 [CUBN]
  Cyanocobalamin/Methylcobalamin/Cobamide coenzyme --- 106457278 [MMACHC]

Genes:
  106465703: cubilin-like [K14616]
  Amnionless (106478271): protein amnionless-like [K18259]
  106468026: probable lysosomal cobalamin transporter isoform X1 [K14617]
  106458070: ATP-binding cassette sub-family D member 4-like [K05678; EC 7.6.2.8]
  106457278: methylmalonic aciduria and homocystinuria type C protein homolog [K14618; EC 1.16.1.6, 2.5.1.151]
  106466418: multidrug resistance-associated protein 1-like [K05665; EC 7.6.2.3]
  106473117: multidrug resistance-associated protein 1-like [K05665; EC 7.6.2.3]
  106467872: riboflavin transporter 2-like [K14620]
  106468379: solute carrier family 52, riboflavin transporter, member 3-B-like isoform X1 [K14620]
  106466214: sodium-coupled monocarboxylate transporter 1-like [K14386]
  106473067: sodium-coupled monocarboxylate transporter 2-like isoform X2 [K14386]
  106476388: sodium-coupled monocarboxylate transporter 1-like [K14386]
  106460105: solute carrier family 23 member 1-like [K14611]
  106478585: solute carrier family 23 member 2-like isoform X1 [K14611]
  106478590: solute carrier family 23 member 2-like isoform X1 [K14611]
  106468505: proton-coupled folate transporter-like [K14613]
  106457419: scavenger receptor class B member 1-like isoform X3 [K13885]
  106473092: scavenger receptor class B member 1-like isoform X1 [K13885]
  106460774: pancreatic triacylglycerol lipase-like [K14073; EC 3.1.1.3]
  106463938: pancreatic lipase-related protein 2-like [K14073; EC 3.1.1.3]
  106466507: pancreatic lipase-related protein 2-like isoform X1 [K14073; EC 3.1.1.3]
  106469535: pancreatic triacylglycerol lipase-like isoform X1 [K14073; EC 3.1.1.3]
  106474969: pancreatic triacylglycerol lipase-like isoform X2 [K14073; EC 3.1.1.3]
  106478399: pancreatic triacylglycerol lipase-like [K14073; EC 3.1.1.3]
